# Histidine metabolism - Apostichopus japonicus (Japanese sea cucumber)
KEGG pathway ajj00340
Organism: Apostichopus japonicus (Japanese sea cucumber) (Eukaryotes > Animals > other Deuterostomes > Echinoderms)
Genes are placed on KEGG's reference pathway by orthology. The organism may not use every step.
Only part of this genome's gene assignments is listed here.
Class: Metabolism > Amino acid metabolism

Histidine degradation, histidine => N-formiminoglutamate => glutamate (module M00045, complete in this genome)
1. L-Histidine => Urocanate. L-Histidine <=> Urocanate + Ammonia (R01168, EC 4.3.1.3). Catalysed by histidine ammonia-lyase: 139961442.
2. Urocanate => 4-Imidazolone-5-propanoate. 4-Imidazolone-5-propanoate <=> Urocanate + H2O (R02914, EC 4.2.1.49). Catalysed by urocanate hydratase: 139961056.
3. 4-Imidazolone-5-propanoate => N-Formimino-L-glutamate. 4-Imidazolone-5-propanoate + H2O <=> N-Formimino-L-glutamate (R02288, EC 3.5.2.7). Catalysed by imidazolonepropionase: 139962230.
4. N-Formimino-L-glutamate => N-Formyl-L-glutamate. Reaction R02286.
5. N-Formyl-L-glutamate => L-Glutamate. Reaction R00525.
  Alternative to steps 4-5: N-Formimino-L-glutamate <=> L-Glutamate. 5-Formiminotetrahydrofolate + L-Glutamate <=> Tetrahydrofolate + N-Formimino-L-glutamate (R02287, EC 2.1.2.5). Catalysed by glutamate formiminotransferase / formiminotetrahydrofolate cyclodeaminase: 139958575.

Further reactions
  S-(Hercyn-2-yl)-L-cysteine S-oxide => Ergothioneine. S-(Hercyn-2-yl)-L-cysteine S-oxide + Reduced acceptor <=> Ergothioneine + Pyruvate + Ammonia + Acceptor (R11023, EC 4.4.1.36). Catalysed by hercynylcysteine S-oxide lyase: 139963402, 139964250.
  Imidazole-4-acetaldehyde => Imidazole-4-acetate. Imidazole-4-acetaldehyde + NAD+ + H2O <=> Imidazole-4-acetate + NADH + H+ (R04065, EC 1.2.1.3). Catalysed by aldehyde dehydrogenase (NAD+): 139960405, 139960406, 139969724, 139982342, 139982429, 139982793; aldehyde dehydrogenase family 9 member A1: 139963390, 139963556; aldehyde dehydrogenase family 7 member A1: 139978666.
  Carnosine => L-Histidine. Carnosine + H2O <=> beta-Alanine + L-Histidine (R01166, EC 3.4.13.18). Catalysed by cytosolic nonspecific dipeptidase: 139969532.
  L-Histidine => Histamine. L-Histidine <=> Histamine + CO2 (R01167, EC 4.1.1.22). Catalysed by histidine decarboxylase: 139966692.
  Histamine => N-Methylhistamine. S-Adenosyl-L-methionine + Histamine <=> S-Adenosyl-L-homocysteine + N-Methylhistamine (R02155, EC 2.1.1.8). Catalysed by histamine N-methyltransferase: 139954619, 139954944, 139961200, 139966307, 139969810, 139977584, 139978507, 139978818, 139978872, 139978874, 139979145, 139981647, 139984320, 139984394, 139984395, 139984396.
  N-Methylhistamine => Methylimidazole acetaldehyde. N-Methylhistamine + H2O + Oxygen <=> Methylimidazole acetaldehyde + Ammonia + Hydrogen peroxide (R04674, EC 1.4.3.4). Catalysed by monoamine oxidase: 139959739, 139960017, 139963716, 139963841, 139963897.
  Methylimidazole acetaldehyde => Methylimidazoleacetic acid. Methylimidazole acetaldehyde + NAD+ + H2O <=> Methylimidazoleacetic acid + NADH + H+ (R04996, EC 1.2.1.5). Catalysed by aldehyde dehydrogenase (NAD(P)+): 139982428.
  Carnosine => beta-Alanyl-N(pi)-methyl-L-histidine. S-Adenosyl-L-methionine + Carnosine <=> S-Adenosyl-L-homocysteine + beta-Alanyl-N(pi)-methyl-L-histidine (R02144, EC 2.1.1.22). Catalysed by carnosine N-methyltransferase: 139966629.

Modules complete in this genome
  Histidine degradation, histidine => N-formiminoglutamate => glutamate (M00045)
